# Lipid metabolism > fatty acid biosynthesis > acetyl-CoA generation > plastidial pyruvate dehydrogenase complex > E1 pyruvate dehydrogenase subcomplex > subunit alpha

Organism: Vanilla planifolia
Source: MapMan bin assignment (PLAZA 5.0)

Genes assigned to this bin (2):
- HPP92_021499
- HPP92_021520

Identifier: 5.1.2.2.1.1
Parent bin: Lipid metabolism > fatty acid biosynthesis > acetyl-CoA generation > plastidial pyruvate dehydrogenase complex > E1 pyruvate dehydrogenase subcomplex
